Organism: Terrisporobacter othiniensis. Proteins placed by automatic annotation (unreviewed entries).

Sub-pathway: D-glyceraldehyde 3-phosphate and glycerone phosphate from D-glucose
Step 2 of 4: glucose-6-phosphate isomerase (EC 5.3.1.9). Genes: pgi (QX51_04315, A0A0B3W6X2)
  alpha-D-glucose 6-phosphate = beta-D-fructose 6-phosphate [RHEA:11816]
Step 3 of 4: 6-phosphofructokinase (EC 2.7.1.11). Genes: pfkA (QX51_13265, A0A0B3VHX4)
  beta-D-fructose 6-phosphate + ATP = beta-D-fructose 1,6-bisphosphate + ADP + H(+) [RHEA:16109]

Sub-pathway: D-glyceraldehyde 3-phosphate from glycerone phosphate
Step 1 of 1: triose-phosphate isomerase (EC 5.3.1.1). Genes: tpiA (QX51_07145, A0A0B3WSQ7)
  D-glyceraldehyde 3-phosphate = dihydroxyacetone phosphate [RHEA:18585]

Sub-pathway: pyruvate from D-glyceraldehyde 3-phosphate
Step 2 of 5: phosphoglycerate kinase (EC 2.7.2.3). Genes: pgk (QX51_07140, A0A0B3VY29)
  (2R)-3-phosphoglycerate + ATP = (2R)-3-phospho-glyceroyl phosphate + ADP [RHEA:14801]
Step 3 of 5: phosphoglycerate mutase (2,3-diphosphoglycerate-dependent) (EC 5.4.2.11); phosphoglycerate mutase (2,3-diphosphoglycerate-independent) (EC 5.4.2.12). Genes: gpmI (QX51_07150, A0A0B3VLE7)
  (2R)-2-phosphoglycerate = (2R)-3-phosphoglycerate [RHEA:15901]
Step 4 of 5: phosphopyruvate hydratase (EC 4.2.1.11). Genes: eno (QX51_07155, A0A0B3W5B7)
  (2R)-2-phosphoglycerate = phosphoenolpyruvate + H2O [RHEA:10164]
Step 5 of 5: pyruvate kinase (EC 2.7.1.40). Genes: QX51_07160 (A0A0B3VXS8), QX51_13260 (A0A0B3WPH7)
  pyruvate + ATP = phosphoenolpyruvate + ADP + H(+) [RHEA:18157]

Pathway: glycolysis (carbohydrate degradation) in Terrisporobacter othiniensis.
